Organism: Elstera litoralis. Proteins placed by automatic annotation (unreviewed entries).

Member: glucose-6-phosphate isomerase (EC 5.3.1.9). Genes: pgi (VZ95_08830, A0A0F3IW74)
  alpha-D-glucose 6-phosphate = beta-D-fructose 6-phosphate [RHEA:11816]
Member: triose-phosphate isomerase (EC 5.3.1.1). Genes: tpiA (VZ95_09915, A0A0F3IT14)
  D-glyceraldehyde 3-phosphate = dihydroxyacetone phosphate [RHEA:18585]

Pathway: gluconeogenesis (carbohydrate biosynthesis) in Elstera litoralis.
